Motor proteins - Saccharomyces cerevisiae (budding yeast)
KEGG pathway sce04814
Organism: Saccharomyces cerevisiae (budding yeast) (Eukaryotes > Fungi > Ascomycetes > Saccharomycetes)
Class: Cellular Processes > Cell motility

## Genes
  MYO4 (YAL029C): myosin 4 [K10357]
  KIP1 (YBL063W): Kip1p [K10398]
  DYN2 (YDR424C): dynein light chain [K10418]
  PAC11 (YDR488C): dynein intermediate chain [K10415]
  CIN8 (YEL061C): kinesin motor protein CIN8 [K10398]
  TUB2 (YFL037W): beta-tubulin [K07375]
  ACT1 (YFL039C): actin [K10355]
  KIP3 (YGL216W): tubulin-dependent ATPase KIP3 [K10401]
  MYO1 (YHR023W): myosin 1 [K10352]
  ARP1 (YHR129C): actin-related protein 1 [K16575]
  CAP2 (YIL034C): F-actin-capping protein subunit beta [K10365]
  TPM2 (YIL138C): tropomyosin TPM2 [K17945]
  CAP1 (YKL007W): Cap1p [K10364]
  SMY1 (YKL079W): Smy1p [K10396; EC 5.6.1.3]
  MYO3 (YKL129C): myosin 3 [K10356]
  DYN1 (YKR054C): dynein heavy chain [K10413]
  TUB4 (YLR212C): gamma-tubulin [K10389]
  TUB1 (YML085C): alpha-tubulin TUB1 [K07374]
  TUB3 (YML124C): alpha-tubulin TUB3 [K07374]
  MYO5 (YMR109W): myosin 5 [K10356]
  TPM1 (YNL079C): tropomyosin TPM1 [K17945]
  MYO2 (YOR326W): myosin 2 [K10357]
  NIP100 (YPL174C): Nip100p [K04648]
  KAR3 (YPR141C): Kar3p [K10405; EC 5.6.1.4]
